Organism: Vibrio toranzoniae. Proteins placed by automatic annotation (unreviewed entries).

Sub-pathway: formate from pyruvate
Step 1 of 1: formate C-acetyltransferase (EC 2.3.1.54). Genes: APQ14_03435 (A0A120DH41)
  formate + acetyl-CoA = pyruvate + CoA [RHEA:11844]

Pathway: pyruvate fermentation (fermentation) in Vibrio toranzoniae.
